# Pyruvate metabolism - Chlamydia trachomatis A2497
KEGG pathway cty00620
Organism: Chlamydia trachomatis A2497 (Prokaryotes > Bacteria > Chlamydiota > Chlamydia)
The steps and any description are KEGG's general ones. This genome's genes are matched to them by orthology.
Class: Metabolism > Carbohydrate metabolism

[Pyruvate oxidation, pyruvate => acetyl-CoA (module M00307, complete in this genome)]
(1) Pyruvate + Thiamin diphosphate => 2-(alpha-Hydroxyethyl)thiamine diphosphate. Pyruvate + Thiamin diphosphate <=> 2-(alpha-Hydroxyethyl)thiamine diphosphate + CO2 (R00014, EC 1.2.4.1). Catalysed by pyruvate dehydrogenase E1 component subunit alpha: pdhA (CTR_2401); pyruvate dehydrogenase E1 component subunit beta: pdhB (CTR_2411).
(2) 2-(alpha-Hydroxyethyl)thiamine diphosphate + Enzyme N6-(lipoyl)lysine <=> [Dihydrolipoyllysine-residue acetyltransferase] S-acetyldihydrolipoyllysine + Thiamin diphosphate (R03270, EC 1.2.4.1). Catalysed by pyruvate dehydrogenase E1 component subunit alpha: pdhA; pyruvate dehydrogenase E1 component subunit beta: pdhB.
(3) [Dihydrolipoyllysine-residue acetyltransferase] S-acetyldihydrolipoyllysine <=> Acetyl-CoA + Enzyme N6-(dihydrolipoyl)lysine. Acetyl-CoA + Enzyme N6-(dihydrolipoyl)lysine <=> CoA + [Dihydrolipoyllysine-residue acetyltransferase] S-acetyldihydrolipoyllysine (R02569, EC 2.3.1.12). Catalysed by pyruvate dehydrogenase E2 component (dihydrolipoyllysine-residue acetyltransferase): pdhC (CTR_2421).
  Alternative to steps 1-3: Pyruvate => Acetyl-CoA. Pyruvate + CoA + NAD+ <=> Acetyl-CoA + CO2 + NADH + H+ (R00209, EC 1.2.1.104). Catalysed by pyruvate dehydrogenase E1 component subunit alpha: pdhA; pyruvate dehydrogenase E1 component subunit beta: pdhB; dihydrolipoyl dehydrogenase: lpdA (CTR_5601); pyruvate dehydrogenase E2 component (dihydrolipoyllysine-residue acetyltransferase): pdhC.
(4) Enzyme N6-(dihydrolipoyl)lysine <=> Enzyme N6-(lipoyl)lysine. Enzyme N6-(dihydrolipoyl)lysine + NAD+ <=> Enzyme N6-(lipoyl)lysine + NADH + H+ (R07618, EC 1.8.1.4). Catalysed by dihydrolipoyl dehydrogenase: lpdA.

[Further reactions]
  Oxaloacetate <=> (S)-Malate. (S)-Malate + NAD+ <=> Oxaloacetate + NADH + H+ (R00342, EC 1.1.1.37). Catalysed by malate dehydrogenase: mdhC (CTR_3741).
  Phosphoenolpyruvate => Pyruvate. ATP + Pyruvate <=> ADP + Phosphoenolpyruvate (R00200, EC 2.7.1.40). Catalysed by pyruvate kinase: pykF (CTR_3291).
  Acetyl-CoA => Malonyl-CoA. ATP + Acetyl-CoA + HCO3- <=> ADP + Orthophosphate + Malonyl-CoA (R00742, EC 6.4.1.2). Catalysed by acetyl-CoA carboxylase, biotin carboxylase subunit: accC (CTR_1231); acetyl-CoA carboxylase carboxyl transferase subunit alpha: accA (CTR_2601); acetyl-CoA carboxylase carboxyl transferase subunit beta: accD (CTR_2881); acetyl-CoA carboxylase biotin carboxyl carrier protein: accB (CTR_1221).
  Phosphoenolpyruvate => Pyruvate. Nucleoside triphosphate + Pyruvate <=> NDP + Phosphoenolpyruvate (R02320, EC 2.7.1.40). Catalysed by pyruvate kinase: pykF.
  Oxaloacetate <=> Phosphoenolpyruvate. GTP + Oxaloacetate <=> GDP + Phosphoenolpyruvate + CO2 (R00431, EC 4.1.1.32). Catalysed by phosphoenolpyruvate carboxykinase (GTP): pckA (CTR_7141).
  Oxaloacetate <=> Phosphoenolpyruvate. ITP + Oxaloacetate <=> IDP + Phosphoenolpyruvate + CO2 (R00726, EC 4.1.1.32). Catalysed by phosphoenolpyruvate carboxykinase (GTP): pckA.

[Modules complete in this genome]
  Pyruvate oxidation, pyruvate => acetyl-CoA (M00307)
